L-cysteine biosynthesis in Catellatospora citrea

Class: Amino-acid biosynthesis. Proteins placed by automatic annotation (unreviewed entries).

Sub-pathway: L-cysteine from L-homocysteine and L-serine
Step 1 of 2: cystathionine beta-synthase (EC 4.2.1.22). Genes: Cci01nite_35900 (A0A8J3K885)
  L-homocysteine + L-serine = L,L-cystathionine + H2O [RHEA:10112]
